1,4-dihydroxy-2-naphthoate biosynthesis in Anoxybacteroides amylolyticum

Class: Quinol/quinone metabolism. Proteins placed by automatic annotation (unreviewed entries).

Sub-pathway: 1,4-dihydroxy-2-naphthoate from chorismate
Step 1 of 7: isochorismate synthase (EC 5.4.4.2). Genes: menF (GFC30_3235, A0A160F6J7)
  chorismate = isochorismate [RHEA:18985]
Step 2 of 7: 2-succinyl-5-enolpyruvyl-6-hydroxy-3-cyclohexene-1-carboxylic-acid synthase (EC 2.2.1.9). Genes: menD (GFC30_3234, A0A160F7E4)
  isochorismate + 2-oxoglutarate + H(+) = 5-enolpyruvoyl-6-hydroxy-2-succinyl-cyclohex-3-ene-1-carboxylate + CO2 [RHEA:25593]
Step 3 of 7: 2-succinyl-6-hydroxy-2,4-cyclohexadiene-1-carboxylate synthase (EC 4.2.99.20). Genes: menH (GFC30_3233, A0A160F6G1)
  5-enolpyruvoyl-6-hydroxy-2-succinyl-cyclohex-3-ene-1-carboxylate = (1R,6R)-6-hydroxy-2-succinyl-cyclohexa-2,4-diene-1-carboxylate + pyruvate [RHEA:25597]
Step 4 of 7: o-succinylbenzoate synthase (EC 4.2.1.113). Genes: menC (GFC30_1227, A0A160F694)
  (1R,6R)-6-hydroxy-2-succinyl-cyclohexa-2,4-diene-1-carboxylate = 2-succinylbenzoate + H2O [RHEA:10196]
Step 5 of 7: o-succinylbenzoate--CoA ligase (EC 6.2.1.26). Genes: menE (GFC30_3231, A0A161HZ23)
  2-succinylbenzoate + ATP + CoA = 2-succinylbenzoyl-CoA + AMP + diphosphate [RHEA:17009]
Step 6 of 7: 1,4-dihydroxy-2-naphthoyl-CoA synthase (EC 4.1.3.36). Genes: menB (GFC30_3232, A0A160F6Q0)
  2-succinylbenzoyl-CoA + H(+) = 1,4-dihydroxy-2-naphthoyl-CoA + H2O [RHEA:26562]
